Propanoate metabolism - Pseudomonas pergaminensis
KEGG pathway ppeg00640
Organism: Pseudomonas pergaminensis (Prokaryotes > Bacteria > other Gammaproteobacteria > Pseudomonas)
Genes are placed on KEGG's reference pathway by orthology. The organism may not use every step.
Only part of this genome's gene assignments is listed here.
Class: Metabolism > Carbohydrate metabolism

Methylcitrate cycle (module M00982, complete in this genome):
1) Oxaloacetate + Propanoyl-CoA <=> 2-Methylcitrate. 2-Methylcitrate + CoA <=> Propanoyl-CoA + Oxaloacetate + H2O (R00931, EC 2.3.3.5). Catalysed by 2-methylcitrate synthase: prpC (KUA23_22575).
2) 2-Methylcitrate => 2-Methyl-trans-aconitate. 2-Methylcitrate <=> 2-Methyl-trans-aconitate + H2O (R11263, EC 4.2.1.117). Catalysed by 2-methylcitrate dehydratase (2-methyl-trans-aconitate forming): acnD (KUA23_22570).
3) 2-Methyl-trans-aconitate <=> (Z)-But-2-ene-1,2,3-tricarboxylate (R11264, EC 5.3.3.-). Catalysed by 2-methylaconitate isomerase: prpF (KUA23_22565).
  Alternative to steps 2-3: 2-Methylcitrate => (Z)-But-2-ene-1,2,3-tricarboxylate. 2-Methylcitrate <=> (Z)-But-2-ene-1,2,3-tricarboxylate + H2O (R04424, EC 4.2.1.79). Catalysed by 2-methylcitrate dehydratase: prpD (KUA23_22555).
4) (Z)-But-2-ene-1,2,3-tricarboxylate <=> (2S,3R)-3-Hydroxybutane-1,2,3-tricarboxylate. (2S,3R)-3-Hydroxybutane-1,2,3-tricarboxylate <=> (Z)-But-2-ene-1,2,3-tricarboxylate + H2O (R04425, EC 4.2.1.99). Catalysed by aconitate hydratase 2 / 2-methylisocitrate dehydratase: acnB (KUA23_16580); aconitate hydratase A / 2-methylisocitrate dehydratase: acnA (KUA23_07815).
5) (2S,3R)-3-Hydroxybutane-1,2,3-tricarboxylate <=> Succinate. (2S,3R)-3-Hydroxybutane-1,2,3-tricarboxylate <=> Pyruvate + Succinate (R00409, EC 4.1.3.30). Catalysed by isocitrate/methylisocitrate lyase: aceA (KUA23_18015); methylisocitrate lyase: prpB (KUA23_22580).
6) Succinate => Fumarate. Quinone + Succinate <=> Hydroquinone + Fumarate (R02164, EC 1.3.5.1). Catalysed by succinate dehydrogenase flavoprotein subunit: sdhA (KUA23_09395); succinate dehydrogenase iron-sulfur subunit: KUA23_09400; succinate dehydrogenase cytochrome b subunit: sdhC (KUA23_09385); succinate dehydrogenase membrane anchor subunit: sdhD (KUA23_09390).
7) Fumarate => (S)-Malate. (S)-Malate <=> Fumarate + H2O (R01082, EC 4.2.1.2). Catalysed by fumarate hydratase, class I: KUA23_24305; fumarate hydratase, class II: KUA23_04605, KUA23_11500, KUA23_21035.
8) (S)-Malate => Oxaloacetate. (S)-Malate + Quinone <=> Oxaloacetate + Hydroquinone (R00361, EC 1.1.5.4). Catalysed by malate dehydrogenase (quinone): mqo (KUA23_04755), mqo (KUA23_08340).

Further reactions:
  Propanoyl-CoA <=> Propenoyl-CoA. Electron-transferring flavoprotein + Propanoyl-CoA <=> Reduced electron-transferring flavoprotein + Propenoyl-CoA (R04432, EC 1.3.8.1). Catalysed by butyryl-CoA dehydrogenase: KUA23_15385.
  Propenoyl-CoA <=> 3-Hydroxypropionyl-CoA. 3-Hydroxypropionyl-CoA <=> Propenoyl-CoA + H2O (R03045, EC 4.2.1.17). Catalysed by enoyl-CoA hydratase: KUA23_15380, KUA23_20975; 3-hydroxyacyl-CoA dehydrogenase / enoyl-CoA hydratase / 3-hydroxybutyryl-CoA epimerase: KUA23_22690; 3-hydroxyacyl-CoA dehydrogenase / enoyl-CoA hydratase / 3-hydroxybutyryl-CoA epimerase / enoyl-CoA isomerase: fadB (KUA23_07870).
  3-Oxopropanoate => Acetyl-CoA. 3-Oxopropanoate + CoA + NAD+ <=> Acetyl-CoA + CO2 + NADH + H+ (R00705, EC 1.2.1.18, 1.2.1.27). Catalysed by malonate-semialdehyde dehydrogenase (acetylating) / methylmalonate-semialdehyde dehydrogenase: KUA23_03520, KUA23_18520, KUA23_25395.
  3-Oxopropanoate => Acetyl-CoA. 3-Oxopropanoate + CoA + NADP+ <=> Acetyl-CoA + CO2 + NADPH + H+ (R00706, EC 1.2.1.18). Catalysed by malonate-semialdehyde dehydrogenase (acetylating) / methylmalonate-semialdehyde dehydrogenase: KUA23_03520, KUA23_18520, KUA23_25395.
  Propanoyl-CoA <=> Propionyladenylate. Propionyladenylate + CoA <=> AMP + Propanoyl-CoA (R00926, EC 6.2.1.1). Catalysed by acetyl-CoA synthetase: KUA23_18555, acs (KUA23_23320), acs (KUA23_25610).
  Propionyladenylate <=> Propanoate. ATP + Propanoate <=> Diphosphate + Propionyladenylate (R01354, EC 6.2.1.1). Catalysed by acetyl-CoA synthetase: KUA23_18555, acs.
  Propanoate <=> Propanoyl-CoA. ATP + Propanoate + CoA <=> ADP + Orthophosphate + Propanoyl-CoA (R00920, EC 6.2.1.13). Catalysed by acetate---CoA ligase (ADP-forming): KUA23_18870.
  Propanoyl phosphate <=> Propanoyl-CoA. Propanoyl-CoA + Orthophosphate <=> Propanoyl phosphate + CoA (R00921, EC 2.3.1.8). Catalysed by phosphate acetyltransferase: pta (KUA23_04030).
  Enzyme N6-(S-propyldihydrolipoyl)lysine => Enzyme N6-(dihydrolipoyl)lysine + Propanoyl-CoA. Propanoyl-CoA + Enzyme N6-(dihydrolipoyl)lysine <=> CoA + Enzyme N6-(S-propyldihydrolipoyl)lysine (R10998, EC 2.3.1.168). Catalysed by 2-oxoisovalerate dehydrogenase E2 component (dihydrolipoyl transacylase): KUA23_19585.
  Enzyme N6-(dihydrolipoyl)lysine => Enzyme N6-(lipoyl)lysine. Enzyme N6-(dihydrolipoyl)lysine + NAD+ <=> Enzyme N6-(lipoyl)lysine + NADH + H+ (R07618, EC 1.8.1.4). Catalysed by dihydrolipoyl dehydrogenase: lpdA (KUA23_09415), lpdA (KUA23_19590).
  3-Oxopropanoate <=> beta-Alanine. L-Alanine + 3-Oxopropanoate <=> Pyruvate + beta-Alanine (R00907, EC 2.6.1.18). Catalysed by beta-alanine--pyruvate transaminase: KUA23_03515.
  beta-Alanine <=> 3-Oxopropanoate. beta-Alanine + 2-Oxoglutarate <=> 3-Oxopropanoate + L-Glutamate (R00908, EC 2.6.1.19). Catalysed by 4-aminobutyrate aminotransferase / (S)-3-amino-2-methylpropionate transaminase / 5-aminovalerate transaminase: KUA23_05815.
  Acetyl-CoA => Malonyl-CoA. ATP + Acetyl-CoA + HCO3- <=> ADP + Orthophosphate + Malonyl-CoA (R00742, EC 6.4.1.2). Catalysed by acetyl-CoA carboxylase, biotin carboxylase subunit: accC (KUA23_03230), accC (KUA23_14370); acetyl-CoA carboxylase carboxyl transferase subunit alpha: KUA23_06510; acetyl-CoA carboxylase carboxyl transferase subunit beta: accD (KUA23_20300); acetyl-CoA carboxylase biotin carboxyl carrier protein: accB (KUA23_03235), accB (KUA23_14375).
  (S)-Methylmalonate semialdehyde => Propanoyl-CoA. (S)-Methylmalonate semialdehyde + CoA + NAD+ <=> Propanoyl-CoA + CO2 + NADH + H+ (R00935, EC 1.2.1.27). Catalysed by malonate-semialdehyde dehydrogenase (acetylating) / methylmalonate-semialdehyde dehydrogenase: KUA23_03520, KUA23_18520, KUA23_25395.
  Succinate <=> Succinyl-CoA. ATP + Succinate + CoA <=> ADP + Orthophosphate + Succinyl-CoA (R00405, EC 6.2.1.5). Catalysed by succinyl-CoA synthetase alpha subunit: sucD (KUA23_09425); succinyl-CoA synthetase beta subunit: sucC (KUA23_09420).

Modules complete in this genome:
  Methylcitrate cycle (M00982)
